# Peroxisome - Rhopalosiphum maidis (corn leaf aphid)
KEGG pathway rmd04146
Organism: Rhopalosiphum maidis (corn leaf aphid) (Eukaryotes > Animals > Insects > other Insecta)
The steps and any description are KEGG's general ones. This genome's genes are matched to them by orthology.
Class: Cellular Processes > Transport and catabolism

Interactions and regulation (reference wiring, genes placed by orthology)
* Key: -> activation, -| inhibition, => induced expression, =| repressed expression, --- binding, -+- dissociation, ..> indirect effect, -/- lost interaction, ... state change.
* Pex1 is linked to Pex6 (relation type not given)
* Pex7 is linked to Pex5 (relation type not given)
* Pex5 is linked to 113558765 [PEX14] (relation type not given)
* Pex13 is linked to 113558765 [PEX14] (relation type not given)

Genes
* Pex16 (113560994): peroxisomal membrane protein PEX16 [K13335]
* Pex3 (113555135): peroxisomal biogenesis factor 3 [K13336]
* Pex19 (113560552): peroxisomal biogenesis factor 19 [K13337]
* 113555918: ATP-binding cassette sub-family D member 3-like [K05677; EC 7.6.2.4]
* 113556179: ATP-binding cassette sub-family D member 3-like [K05677; EC 7.6.2.4]
* Pex1 (113556367): peroxisome biogenesis factor 1 [K13338; EC 3.6.4.-]
* Pex6 (113556880): peroxisomal biogenesis factor 6 [K13339; EC 3.6.4.-]
* Pex7 (113560671): peroxisomal targeting signal 2 receptor [K13341]
* Pex5 (113559459): peroxisomal targeting signal 1 receptor [K13342]
* 113558765: peroxisomal membrane protein PEX14-like [K13343]
* Pex13 (113553022): peroxisomal membrane protein PEX13 [K13344]
* Pex12 (113550540): peroxisome assembly protein 12 [K13345]
* 113554262: peroxisome biogenesis factor 10-like [K13346; EC 2.3.2.27]
* 113554136: peroxisome biogenesis factor 10-like [K13346; EC 2.3.2.27]
* Pex2 (113548331): peroxisome biogenesis factor 2 [K06664; EC 2.3.2.27, 2.3.2.36]
* 113551167: PXMP2/4 family protein 3 [K13347]
* 113554525: mpv17-like protein 2 [K13348]
* 113551554: PXMP2/4 family protein 4-like [K13348]
* 113560995: mpv17-like protein 2 [K13348]
* 113554328: mpv17-like protein [K13348]
* 113547857: mpv17-like protein [K13349]
* Pex11ab (113548906): peroxisomal membrane protein 11B isoform X1 [K13352]
* Hacl (113551822): 2-hydroxyacyl-CoA lyase 1 [K12261; EC 4.1.2.63]
* Amacr (113555011): alpha-methylacyl-CoA racemase isoform X1 [K01796; EC 5.1.99.4]
* 113552876: phytanoyl-CoA dioxygenase, peroxisomal-like [K00477; EC 1.14.11.18]
* 113553970: phytanoyl-CoA dioxygenase, peroxisomal-like [K00477; EC 1.14.11.18]
* Phyhd1 (113553779): phytanoyl-CoA dioxygenase domain-containing protein 1 homolog [K00477; EC 1.14.11.18]
* 113548358: probable peroxisomal acyl-coenzyme A oxidase 1 [K00232; EC 1.3.3.6]
* 113550195: peroxisomal acyl-coenzyme A oxidase 3-like [K00232; EC 1.3.3.6]
* ACOX1 (113550510): probable peroxisomal acyl-coenzyme A oxidase 1 [K00232; EC 1.3.3.6]
* Mfe2 (113555196): peroxisomal multifunctional enzyme type 2 isoform X1 [K12405; EC 1.1.1.-, 4.2.1.107, 4.2.1.119]
* ScpX (113555937): non-specific lipid-transfer protein [K08764; EC 2.3.1.176]
* 113556278: delta(3,5)-Delta(2,4)-dienoyl-CoA isomerase, mitochondrial [K12663; EC 5.3.3.21]
* ABCD (113552254): LOW QUALITY PROTEIN: ATP-binding cassette sub-family D member 1 [K05676; EC 7.6.2.4]
* 113553883: long-chain-fatty-acid--CoA ligase 5 [K01897; EC 6.2.1.3]
* Acsl (113556303): LOW QUALITY PROTEIN: long-chain-fatty-acid--CoA ligase 4 [K01897; EC 6.2.1.3]
* 113548260: enoyl-CoA delta isomerase 2, mitochondrial-like [K13239; EC 5.3.3.8]
* 113553298: nucleoside diphosphate-linked moiety X motif 19-like [K13355; EC 3.6.1.77]
* Dhap-at (113558127): dihydroxyacetone phosphate acyltransferase [K00649; EC 2.3.1.42]
* 113553328: alkyldihydroxyacetonephosphate synthase-like [K00803; EC 2.5.1.26]
* 113555093: alkyldihydroxyacetonephosphate synthase-like [K00803; EC 2.5.1.26]
* 113552089: fatty acyl-CoA reductase wat-like [K13356; EC 1.2.1.84]
* 113552090: fatty acyl-CoA reductase wat-like [K13356; EC 1.2.1.84]
* 113560244: putative fatty acyl-CoA reductase CG5065 [K13356; EC 1.2.1.84]
* 113548756: LOW QUALITY PROTEIN: fatty acyl-CoA reductase 1-like [K13356; EC 1.2.1.84]
* 113555505: putative fatty acyl-CoA reductase CG5065 [K13356; EC 1.2.1.84]
* 113555636: putative fatty acyl-CoA reductase CG5065 isoform X1 [K13356; EC 1.2.1.84]
* 113553394: fatty acyl-CoA reductase wat-like [K13356; EC 1.2.1.84]
* 113552386: putative fatty acyl-CoA reductase CG5065 [K13356; EC 1.2.1.84]
* 113548071: LOW QUALITY PROTEIN: fatty acyl-CoA reductase wat-like [K13356; EC 1.2.1.84]
* 113555846: fatty acyl-CoA reductase 1 [K13356; EC 1.2.1.84]
* 113558040: LOW QUALITY PROTEIN: fatty acyl-CoA reductase wat-like [K13356; EC 1.2.1.84]
* 113555948: putative fatty acyl-CoA reductase CG5065 [K13356; EC 1.2.1.84]
* 113560720: fatty acyl-CoA reductase wat-like [K13356; EC 1.2.1.84]
* 113553663: fatty acyl-CoA reductase wat-like [K13356; EC 1.2.1.84]
* 113551605: fatty acyl-CoA reductase wat-like [K13356; EC 1.2.1.84]
* 113551710: fatty acyl-CoA reductase wat-like isoform X1 [K13356; EC 1.2.1.84]
* 113560894: fatty acyl-CoA reductase wat-like [K13356; EC 1.2.1.84]
* 113556188: fatty acyl-CoA reductase 1-like [K13356; EC 1.2.1.84]
* 113560979: fatty acyl-CoA reductase wat-like isoform X1 [K13356; EC 1.2.1.84]
* 113552980: fatty acyl-CoA reductase wat-like [K13356; EC 1.2.1.84]
* 113556323: putative fatty acyl-CoA reductase CG5065 [K13356; EC 1.2.1.84]
* 113548575: LOW QUALITY PROTEIN: fatty acyl-CoA reductase wat-like [K13356; EC 1.2.1.84]
* 113551970: putative fatty acyl-CoA reductase CG5065 [K13356; EC 1.2.1.84]
* 113556358: putative fatty acyl-CoA reductase CG8306 [K13356; EC 1.2.1.84]
* 113561112: fatty acyl-CoA reductase wat-like [K13356; EC 1.2.1.84]
* 113561185: fatty acyl-CoA reductase wat-like [K13356; EC 1.2.1.84]
* 113548666: fatty acyl-CoA reductase wat-like [K13356; EC 1.2.1.84]
* 113548680: fatty acyl-CoA reductase wat-like [K13356; EC 1.2.1.84]
* 113554355: mevalonate kinase [K00869; EC 2.7.1.36]
* 113560886: phosphomevalonate kinase-like isoform X1 [K13273; EC 2.7.4.2]
* 113555005: LOW QUALITY PROTEIN: isocitrate dehydrogenase [NADP] cytoplasmic-like [K00031; EC 1.1.1.42]
* Idh (113554394): isocitrate dehydrogenase [NADP] cytoplasmic [K00031; EC 1.1.1.42]
* 113551637: hydroxymethylglutaryl-CoA lyase, mitochondrial [K01640; EC 4.1.3.4]
* Hao (113551004): peroxisomal (S)-2-hydroxy-acid oxidase GLO3 isoform X1 [K11517; EC 1.1.3.15]
* 113550242: catalase isoform X1 [K03781; EC 1.11.1.6]
* Prx5 (113550610): peroxiredoxin-5, mitochondrial isoform X1 [K11187; EC 1.11.1.24]
* 113550924: superoxide dismutase [Cu-Zn]-like [K04565; EC 1.15.1.1]
* Sod1 (113551032): superoxide dismutase [Cu-Zn] [K04565; EC 1.15.1.1]
* Sod2 (113549642): superoxide dismutase [Mn], mitochondrial [K04564; EC 1.15.1.1]
* 113560245: peroxiredoxin 1 [K13279; EC 1.11.1.24]
* ry (113550991): xanthine dehydrogenase isoform X1 [K00106; EC 1.17.1.4, 1.17.3.2]
* Dhrs4 (113557158): dehydrogenase/reductase SDR family member 4 isoform X1 [K11147; EC 1.1.-.-]
